Biotin biosynthesis in Mangrovihabitans endophyticus

Class: Cofactor biosynthesis. Proteins placed by automatic annotation (unreviewed entries).

Sub-pathway: 7,8-diaminononanoate from 8-amino-7-oxononanoate (SAM route)
Step 1 of 1: adenosylmethionine--8-amino-7-oxononanoate transaminase (EC 2.6.1.62). Genes: bioA (GCM10012284_55120, A0A8J3C5U9)
  (8S)-8-amino-7-oxononanoate + S-adenosyl-L-methionine = S-adenosyl-4-methylsulfanyl-2-oxobutanoate + (7R,8S)-7,8-diammoniononanoate [RHEA:16861]

Sub-pathway: biotin from 7,8-diaminononanoate
Step 1 of 2: dethiobiotin synthase (EC 6.3.3.3). Genes: bioD (GCM10012284_45870, A0A8J3C2M7)
  (7R,8S)-7,8-diammoniononanoate + CO2 + ATP = (4R,5S)-dethiobiotin + ADP + phosphate + 3 H(+) [RHEA:15805]
Step 2 of 2: biotin synthase (EC 2.8.1.6). Genes: bioB (GCM10012284_45850, A0A8J3FRF9)
  (4R,5S)-dethiobiotin + (sulfur carrier)-SH + 2 reduced [2Fe-2S]-[ferredoxin] + 2 S-adenosyl-L-methionine = (sulfur carrier)-H + biotin + 2 5'-deoxyadenosine + 2 L-methionine + 2 oxidized [2Fe-2S]-[ferredoxin] [RHEA:22060]
